One subsystem of KBase model GCF_001705175.1, a genome-scale metabolic model of Flavobacterium anhuiense: 19 reactions and 16 genes.
The model file names no subsystems; reactions are grouped by the subsystem or pathway that their identifiers have in BiGG, VMH, KEGG or MetaCyc, so a group may be only a fragment of its pathway.

1. ATP:shikimate 3-phosphotransferase, EC 2.7.1.71
   ATP + Shikimate <-> ADP + H+ + 3-phosphoshikimate  (cytosol)
   Genes: BB050_RS12095

2. Phosphoenolpyruvate:3-phosphoshikimate 5-O-(1-carboxyvinyl)-transferase, EC 2.5.1.19
   Phosphoenolpyruvate + 3-phosphoshikimate <-> Phosphate + 5-O--1-Carboxyvinyl-3-phosphoshikimate  (cytosol)
   Genes: aroA [BB050_RS09950]

3. 5-O-(1-Carboxyvinyl)-3-phosphoshikimate phosphate-lyase (chorismate-forming), EC 4.2.3.5
   5-O--1-Carboxyvinyl-3-phosphoshikimate -> Phosphate + Chorismate  (cytosol)
   Genes: aroC [BB050_RS14875]

4. Chorismate pyruvate-lyase (amino-accepting), EC 4.1.3.27
   L-Glutamine + Chorismate -> Pyruvate + L-Glutamate + H+ + Anthranilate  (cytosol)
   Genes: BB050_RS13200 and BB050_RS13210

5. N-(5-Phospho-D-ribosyl)anthranilate:pyrophosphate phosphoribosyl-transferase, EC 2.4.2.18
   Anthranilate + PRPP -> PPi + H+ + N-5-phosphoribosyl-anthranilate  (cytosol)
   Genes: trpD [BB050_RS13195]

6. N-(5-Phospho-beta-D-ribosyl)anthranilate ketol-isomerase, EC 5.3.1.24
   N-5-phosphoribosyl-anthranilate -> 1-(2-carboxyphenylamino)-1-deoxyribulose 5-phosphate  (cytosol)

7. 1-(2-Carboxyphenylamino)-1-deoxy-D-ribulose-5-phosphate carboxy-lyase(cyclizing), EC 4.1.1.48
   H+ + 1-(2-carboxyphenylamino)-1-deoxyribulose 5-phosphate -> H2O + CO2 + Indoleglycerol phosphate  (cytosol)
   Genes: trpC [BB050_RS13190]

8. (1S,2R)-1-C-(indol-3-yl)glycerol 3-phosphate D-glyceraldehyde-3-phosphate-lyase, EC 4.1.2.8, 4.2.1.20
   Indoleglycerol phosphate <-> Glyceraldehyde3-phosphate + indol  (cytosol)
   Genes: trpB [BB050_RS13180] and trpA [BB050_RS13165]

9. L-serine hydro-lyase (adding indole; L-tryptophan-forming), EC 4.2.1.122, 4.2.1.20
   L-Serine + indol -> H2O + L-Tryptophan  (cytosol)
   Genes: trpB [BB050_RS13180] and trpA [BB050_RS13165]

10. chorismate pyruvate-lyase (amino-accepting; anthranilate-forming), EC 4.1.3.27
   NH3 + Chorismate -> H2O + Pyruvate + H+ + Anthranilate  (cytosol)
   Genes: BB050_RS13200 and BB050_RS13210

11. Chorismate pyruvatemutase, EC 5.4.99.5
   Chorismate -> Prephenate  (cytosol)

12. Prephenate:NAD+ oxidoreductase(decarboxylating), EC 1.3.1.12
   NAD + Prephenate -> NADH + CO2 + p-hydroxyphenylpyruvate  (cytosol)
   Genes: BB050_RS09915

13. Prephenate:NADP+ oxidoreductase(decarboxylating), EC 1.3.1.13
   NADP + Prephenate -> NADPH + CO2 + p-hydroxyphenylpyruvate  (cytosol)
   Genes: BB050_RS09915

14. prephenate hydro-lyase (decarboxylating; phenylpyruvate-forming), EC 4.2.1.51, 4.2.1.91
   H+ + Prephenate -> H2O + CO2 + Phenylpyruvate  (cytosol)
   Genes: BB050_RS09905

15. L-arogenate:2-oxoglutarate aminotransferase, EC 2.6.1.57, 2.6.1.78
   Oxaloacetate + Pretyrosine <-> L-Aspartate + Prephenate  (cytosol)
   Genes: BB050_RS09910

16. Shikimate:NADP+ 3-oxidoreductase, EC 1.1.1.25, 1.1.1.282
   NADP + Shikimate <-> NADPH + H+ + 3-Dehydroshikimate  (cytosol)
   Genes: BB050_RS00255

17. Phosphoenolpyruvate:D-erythrose-4-phosphate C-(1-carboxyvinyl)transferase (phosphate hydrolysing, 2-carboxy-2-oxoethyl-forming), EC 2.5.1.54, 4.1.2.15
   H2O + Phosphoenolpyruvate + D-Erythrose4-phosphate -> Phosphate + DAHP  (cytosol)
   Genes: BB050_RS09920

18. 2-Dehydro-3-deoxy-D-arabino-heptonate 7-phosphate phosphate-lyase (cyclyzing), EC 4.2.3.4
   DAHP -> Phosphate + 5-Dehydroquinate  (cytosol)
   Genes: aroB [BB050_RS18390]

19. 3-Dehydroquinate hydro-lyase, EC 4.2.1.10
   5-Dehydroquinate -> H2O + 3-Dehydroshikimate  (cytosol)
   Genes: aroQ [BB050_RS11715]

Subsystem: Phenylalanine, tyrosine and tryptophan biosynthesis